# Riboflavin metabolism - Pseudomonas juntendi
KEGG pathway pju00740
Organism: Pseudomonas juntendi (Prokaryotes > Bacteria > other Gammaproteobacteria > Pseudomonas)
Derived from the reference map by orthology, which does not show that the pathway is active here.
Class: Metabolism > Metabolism of cofactors and vitamins

Riboflavin biosynthesis, plants and bacteria, GTP => riboflavin/FMN/FAD (module M00125, complete in this genome):
Step 1: GTP => 2,5-Diamino-6-(5-phospho-D-ribosylamino)pyrimidin-4(3H)-one. GTP + 4 H2O <=> Formate + 2,5-Diamino-6-(5-phospho-D-ribosylamino)pyrimidin-4(3H)-one + 2 Orthophosphate (R00425, EC 3.5.4.25). Catalysed by GTP cyclohydrolase II: ribA (L1P09_02520); 3,4-dihydroxy 2-butanone 4-phosphate synthase / GTP cyclohydrolase II: L1P09_02490, L1P09_14830.
Step 2: 2,5-Diamino-6-(5-phospho-D-ribosylamino)pyrimidin-4(3H)-one => 5-Amino-6-(5'-phosphoribosylamino)uracil. 2,5-Diamino-6-(5-phospho-D-ribosylamino)pyrimidin-4(3H)-one + H2O <=> 5-Amino-6-(5'-phosphoribosylamino)uracil + Ammonia (R03459, EC 3.5.4.26). Catalysed by diaminohydroxyphosphoribosylaminopyrimidine deaminase / 5-amino-6-(5-phosphoribosylamino)uracil reductase: ribD (L1P09_02480).
Step 3: 5-Amino-6-(5'-phosphoribosylamino)uracil => 5-Amino-6-(5'-phospho-D-ribitylamino)uracil. 5-Amino-6-(5'-phospho-D-ribitylamino)uracil + NADP+ <=> 5-Amino-6-(5'-phosphoribosylamino)uracil + NADPH + H+ (R03458, EC 1.1.1.193). Catalysed by diaminohydroxyphosphoribosylaminopyrimidine deaminase / 5-amino-6-(5-phosphoribosylamino)uracil reductase: ribD.
Step 4: 5-Amino-6-(5'-phospho-D-ribitylamino)uracil => 5-Amino-6-(1-D-ribitylamino)uracil. 5-Amino-6-(5'-phospho-D-ribitylamino)uracil + H2O <=> 5-Amino-6-(1-D-ribitylamino)uracil + Orthophosphate (R07280, EC 3.1.3.104). Catalysed by FMN hydrolase / 5-amino-6-(5-phospho-D-ribitylamino)uracil phosphatase: L1P09_24325.
Step 5: New starting compound: D-Ribulose 5-phosphate => L-3,4-Dihydroxybutan-2-one 4-phosphate. D-Ribulose 5-phosphate <=> L-3,4-Dihydroxybutan-2-one 4-phosphate + Formate (R07281, EC 4.1.99.12). Catalysed by 3,4-dihydroxy 2-butanone 4-phosphate synthase: ribB (L1P09_02555); 3,4-dihydroxy 2-butanone 4-phosphate synthase / GTP cyclohydrolase II: L1P09_02490, L1P09_14830.
Step 6: 5-Amino-6-(1-D-ribitylamino)uracil + L-3,4-Dihydroxybutan-2-one 4-phosphate => 6,7-Dimethyl-8-(D-ribityl)lumazine. 5-Amino-6-(1-D-ribitylamino)uracil + L-3,4-Dihydroxybutan-2-one 4-phosphate <=> 6,7-Dimethyl-8-(D-ribityl)lumazine + 2 H2O + Orthophosphate (R04457, EC 2.5.1.78). Catalysed by 6,7-dimethyl-8-ribityllumazine synthase: ribE (L1P09_02495).
Step 7: 6,7-Dimethyl-8-(D-ribityl)lumazine => Riboflavin. 2 6,7-Dimethyl-8-(D-ribityl)lumazine <=> Riboflavin + 5-Amino-6-(1-D-ribitylamino)uracil (R00066, EC 2.5.1.9). Catalysed by riboflavin synthase: L1P09_02485, L1P09_11850.
Step 8: Riboflavin => FMN. ATP + Riboflavin <=> ADP + FMN (R00549, EC 2.7.1.26). Catalysed by riboflavin kinase / FMN adenylyltransferase: ribF (L1P09_02930).
Step 9: FMN => FAD. ATP + FMN <=> Diphosphate + FAD (R00161, EC 2.7.7.2). Catalysed by riboflavin kinase / FMN adenylyltransferase: ribF.

Further reactions:
* FMN => Riboflavin. FMN + H2O <=> Riboflavin + Orthophosphate (R00548, EC 3.1.3.102). Catalysed by FMN hydrolase / 5-amino-6-(5-phospho-D-ribitylamino)uracil phosphatase: L1P09_24325.
* Reduced FMN => Dimethylbenzimidazole. Reduced FMN + Oxygen <=> Dimethylbenzimidazole + D-Erythrose 4-phosphate + H2O (R09083, EC 1.13.11.79). Catalysed by 5,6-dimethylbenzimidazole synthase: bluB (L1P09_05635).
* Dimethylallyl phosphate + Reduced FMN => Prenylated FMNH2. Dimethylallyl phosphate + Reduced FMN <=> Prenylated FMNH2 + Orthophosphate (R11225, EC 2.5.1.129). Catalysed by flavin prenyltransferase: ubiX (L1P09_02635).
* FMN => Reduced FMN. Reduced FMN + NADP+ <=> FMN + NADPH + H+ (R05706, EC 1.5.1.38). Catalysed by FMN reductase: ssuE (L1P09_00975).
* Dimethylallyl diphosphate => Dimethylallyl phosphate. Dimethylallyl diphosphate + H2O <=> Dimethylallyl phosphate + Orthophosphate (R12896, EC 3.6.1.-). Catalysed by ADP-ribose diphosphatase: L1P09_22790.

Compounds on the reference map, across all species:
FAD; GTP; FMN; D-Ribulose 5-phosphate; Dimethylallyl diphosphate; Riboflavin; Ribitol; Reduced riboflavin; 5-Amino-6-(5'-phosphoribosylamino)uracil; 2,5-Diamino-6-(5-phospho-D-ribosylamino)pyrimidin-4(3H)-one; FADH2; Prenol; Lumichrome; Reduced FMN; Dimethylbenzimidazole; 6,7-Dimethyl-8-(D-ribityl)lumazine; 5-Amino-6-(5'-phospho-D-ribitylamino)uracil; 5-Amino-6-(1-D-ribitylamino)uracil; 7-Hydroxy-6-methyl-8-ribityllumazine; L-3,4-Dihydroxybutan-2-one 4-phosphate; 2-Amino-5-formylamino-6-(5-phospho-D-ribosylamino)pyrimidin-4(3H)-one; 2,5-Diamino-6-(5-phospho-D-ribitylamino)pyrimidin-4(3H)-one; Dimethylallyl phosphate; Prenylated FMNH2

Modules complete in this genome:
* Riboflavin biosynthesis, plants and bacteria, GTP => riboflavin/FMN/FAD (M00125)

Related pathways:
* Pentose phosphate pathway; Pentose and glucuronate interconversions; Purine metabolism; Porphyrin metabolism; Terpenoid backbone biosynthesis
